Protein biosynthesis > ribosome biogenesis > small ribosomal subunit (SSU) > SSU processome > pre-40S ribosomal subunit nuclear assembly > UtpA module
Actinidia chinensis, MapMan bin assignment (PLAZA 5.0)

Identifier: 17.1.3.2.1.2
Parent bin: Protein biosynthesis > ribosome biogenesis > small ribosomal subunit (SSU) > SSU processome > pre-40S ribosomal subunit nuclear assembly
Child terms with annotated genes: Protein biosynthesis > ribosome biogenesis > small ribosomal subunit (SSU) > SSU processome > pre-40S ribosomal subunit nuclear assembly > UtpA module > assembly factor (UTP4/PCN) (3); Protein biosynthesis > ribosome biogenesis > small ribosomal subunit (SSU) > SSU processome > pre-40S ribosomal subunit nuclear assembly > UtpA module > assembly factor (UTP10) (1); Protein biosynthesis > ribosome biogenesis > small ribosomal subunit (SSU) > SSU processome > pre-40S ribosomal subunit nuclear assembly > UtpA module > assembly factor (SWA1) (2)

Protein biosynthesis > ribosome biogenesis > small ribosomal subunit (SSU) > SSU processome > pre-40S ribosomal subunit nuclear assembly > UtpA module > assembly factor (UTP4/PCN) (3):
Actinidia19301, Actinidia19302, Actinidia10210

Protein biosynthesis > ribosome biogenesis > small ribosomal subunit (SSU) > SSU processome > pre-40S ribosomal subunit nuclear assembly > UtpA module > assembly factor (UTP10) (1):
- Actinidia13607

Protein biosynthesis > ribosome biogenesis > small ribosomal subunit (SSU) > SSU processome > pre-40S ribosomal subunit nuclear assembly > UtpA module > assembly factor (SWA1) (2):
Actinidia00706, Actinidia24289
